Aromatic Compound degradation in Niastella populi 208
Subsystem of EMBL GEMs Niastella populi 208, a genome-scale metabolic model of Niastella populi 208. It holds 8 reactions and 3 genes.
The model file names no subsystems; reactions are grouped by the subsystem or pathway that their identifiers have in BiGG, VMH, KEGG or MetaCyc, so a group may be only a fragment of its pathway.

1. 3-hydroxypimeloyl-CoA dehydrogenase, EC 1.1.1.35
   NAD+ + 3-Hydroxypimelyl-CoA <=> H+ + NADH + 3-Oxopimeloyl-CoA  (cytosol)
   Genes: WP_081164254.1

2. Oxopimelylcoa:glutarylcoa acyltransferase, EC 2.3.1.16
   CoA + 3-Oxopimeloyl-CoA <=> Acetyl-CoA + 5 H+ + Glutaryl-CoA  (cytosol)
   Genes: WP_081170937.1

3. 6-oxo-cyclohex-1-ene-carbonyl-CoA hydrolase, EC 3.7.1.21
   3-Hydroxypimelyl-CoA => 4 H+ + 2 H2O + 6-oxocyclohex-1-ene-1-carboxyl-CoA  (cytosol)

4. 6-hydroxycyclohex-1-ene-1-carbonyl CoA dehydrogenase, EC 1.1.1.368
   NAD+ + 6-Hydroxycyclohex-1-ene-1-carboxyl-CoA <=> 5 H+ + NADH + 6-oxocyclohex-1-ene-1-carboxyl-CoA  (cytosol)

5. Succinyl:benzoate CoA transferase
   4 H+ + Succinyl-CoA + Benzoate <=> Succinate + Benzoyl-CoA  (cytosol)
   Genes: WP_081164433.1

6. BenzoylCoA reductase (Ech associated, periplasm) 6 protons
   6 H+ [periplasm] + Benzoyl-CoA [cytosol] + Ferredoxin (reduced form 4:2) [cytosol] <=> 4 H+ [cytosol] + Cyclohexa-1,5-dienecarbonyl-CoA [cytosol] + Ferredoxin (oxidized form 4:2) [cytosol]

7. Cyclohexa-1,5-dienecarbonyl-CoA hydro-lyase, EC 4.2.1.100
   H2O + Cyclohexa-1,5-dienecarbonyl-CoA <=> 6-Hydroxycyclohex-1-ene-1-carboxyl-CoA  (cytosol)

8. Succinyl:4-hydroxybenzoate CoA transferase
   4-Hydroxybenzoate + Succinyl-CoA <=> Succinate + 4 hydroxybenoyl CoA  (cytosol)
   Genes: WP_081164433.1